Oxidoreductases: acting on the CH-NH2 group of donors (EC 1.4) in the metabolic network rhea_THEKO of Thermococcus kodakarensis (strain ATCC BAA-918 / JCM 12380 / KOD1) (Pyrococcus kodakaraensis (strain KOD1))

- glutamate dehydrogenase [NAD(P)(+)]: NADP(+) + L-glutamate + H2O <=> 2-oxoglutarate + NADPH + H(+) + NH4(+) [generic compartment 1]. Genes: gdhA. EC 1.4.1.3
- glutamate dehydrogenase [NAD(P)(+)]: NADH + 2-oxoglutarate + H(+) + NH4(+) <=> NAD(+) + L-glutamate + H2O [generic compartment 1]. Genes: gdhA. EC 1.4.1.3
- glycine dehydrogenase (aminomethyl-transferring): N(6)-[(R)-lipoyl]-L-lysyl-[glycine-cleavage complex H protein] + glycine <=> N(6)-[(R)-S(8)-aminomethyldihydrolipoyl]-L-lysyl-[glycine-cleavage complex H protein] + CO2 [generic compartment 1]. Genes: gcvPA or gcvPB. EC 1.4.4.2
